arginine dependent acid resistance

Organism: Pseudomonas fluorescens SBW25
Source: PFLU216595Cyc 22.5 (computationally predicted pathway/genome database)

Identifier: PWY0-1299
Pathway class: Acid Resistance
Evidence: computational

Reaction steps:
1. H+ + L-arginine => CO2 + agmatine (EC 4.1.1.19; ARGDECARBOX-RXN)
   enzyme: arginine decarboxylase, encoded by speA (PFLU_RS03080)

Genes (1): speA
